# Phenylalanine metabolism - Salvelinus fontinalis (brook trout)
KEGG pathway sfon00360
Organism: Salvelinus fontinalis (brook trout) (Eukaryotes > Animals > Fishes > other Teleostei)
The steps and any description are KEGG's general ones. This genome's genes are matched to them by orthology.
Class: Metabolism > Amino acid metabolism

## Reactions
  Phenylpyruvate <=> L-Phenylalanine. L-Phenylalanine + 2-Oxoglutarate <=> Phenylpyruvate + L-Glutamate (R00694, EC 2.6.1.1, 2.6.1.5). Catalysed by tyrosine aminotransferase: 129862576, tat (129867153); aspartate aminotransferase, cytoplasmic: got1l1 (129826313), 129828735, 129844117, 129851332, 129859794; aspartate aminotransferase, mitochondrial: 129834498, 129854215, got2a (129862493), 129867080.
  Phenylpyruvate => 2-Hydroxyphenylacetate. Phenylpyruvate + Oxygen <=> 2-Hydroxyphenylacetate + CO2 (R01372, EC 1.13.11.27). Catalysed by 4-hydroxyphenylpyruvate dioxygenase: 129826205, 129853350, hpda (129867997).
  Phenylacetaldehyde <=> Phenylacetic acid. Phenylacetaldehyde + NAD+ + H2O <=> Phenylacetic acid + NADH + H+ (R02536, EC 1.2.1.5). Catalysed by aldehyde dehydrogenase (NAD(P)+): 129833596, 129833608, aldh3b4 (129853183).
  Phenylacetaldehyde <=> Phenylacetic acid. Phenylacetaldehyde + NADP+ + H2O <=> Phenylacetic acid + NADPH + H+ (R02537, EC 1.2.1.5). Catalysed by aldehyde dehydrogenase (NAD(P)+): 129833596, 129833608, aldh3b4.
  Phenylpyruvate <=> 2-Hydroxy-3-phenylpropenoate (R01378, EC 5.3.2.1). Catalysed by phenylpyruvate tautomerase: 129827793, 129857939.
  L-Phenylalanine => Phenylpyruvate. L-Phenylalanine + H2O + Oxygen <=> Phenylpyruvate + Ammonia + Hydrogen peroxide (R00689, EC 1.4.3.2). Catalysed by L-amino-acid oxidase: 129821697, 129831596, 129862735.
  L-Phenylalanine => Phenethylamine. L-Phenylalanine <=> Phenethylamine + CO2 (R00699, EC 4.1.1.28). Catalysed by aromatic-L-amino-acid/L-tryptophan decarboxylase: 129837783, 129857586.
  Phenethylamine <=> Phenylacetaldehyde. Phenethylamine + Oxygen + H2O <=> Phenylacetaldehyde + Ammonia + Hydrogen peroxide (R02613, EC 1.4.3.21, 1.4.3.4). Catalysed by monoamine oxidase: maoa (129816132), si:ch211-127i16.2 (129818255), 129820871; primary-amine oxidase: 129827775, 129833149.
  L-Phenylalanine => L-Tyrosine. Tetrahydrobiopterin + L-Phenylalanine + Oxygen <=> Dihydrobiopterin + L-Tyrosine + H2O (R01795, EC 1.14.16.1). Catalysed by phenylalanine-4-hydroxylase: 129838554, 129865016.
